Organism: Fusarium langsethiae. Proteins placed by automatic annotation (unreviewed entries).

Member: ribonucleoside-diphosphate reductase (EC 1.17.4.1). Genes: FLAG1_09134 (A0A0M9ERD0)
  a 2'-deoxyribonucleoside 5'-diphosphate + [thioredoxin]-disulfide + H2O = a ribonucleoside 5'-diphosphate + [thioredoxin]-dithiol [RHEA:23252]

Pathway: DNA replication (genetic information processing) in Fusarium langsethiae.
